A KEGG organism pathway
Organism: Zhouia spongiae (Prokaryotes > Bacteria > Bacteroidota > Zhouia)
Genes are placed on KEGG's reference pathway by orthology. The organism may not use every step.

## Reaction sequence 1
Step 1: Phosphoenolpyruvate + CO2 => Oxaloacetate. Orthophosphate + Oxaloacetate <=> H2O + Phosphoenolpyruvate + CO2 (R00345, EC 4.1.1.31). Catalysed by phosphoenolpyruvate carboxylase: MQE36_13550.
Step 2: Oxaloacetate => (S)-Malate. (S)-Malate + NAD+ <=> Oxaloacetate + NADH + H+ (R00342, EC 1.1.1.37). Catalysed by malate dehydrogenase: mdh (MQE36_09230).

## Reaction sequence 2 (genes listed for only part of it)
Step 1: CO2 + D-Ribulose 1,5-bisphosphate => 3-Phospho-D-glycerate. Reaction R00024. No gene is listed for this step.
Step 2: 3-Phospho-D-glycerate => 3-Phospho-D-glyceroyl phosphate. ATP + 3-Phospho-D-glycerate <=> ADP + 3-Phospho-D-glyceroyl phosphate (R01512, EC 2.7.2.3). Catalysed by phosphoglycerate kinase: MQE36_05115.
Step 3: 3-Phospho-D-glyceroyl phosphate => D-Glyceraldehyde 3-phosphate. D-Glyceraldehyde 3-phosphate + Orthophosphate + NAD+ <=> 3-Phospho-D-glyceroyl phosphate + NADH + H+ (R01061, EC 1.2.1.12). Catalysed by glyceraldehyde 3-phosphate dehydrogenase (phosphorylating): gap (MQE36_01325), gap (MQE36_15185), MQE36_15230.
Step 4: D-Glyceraldehyde 3-phosphate <=> Glycerone phosphate (R01015, EC 5.3.1.1). Catalysed by triosephosphate isomerase (TIM): tpiA (MQE36_01515).
Step 5: D-Glyceraldehyde 3-phosphate + Glycerone phosphate => D-Fructose 1,6-bisphosphate. D-Fructose 1,6-bisphosphate <=> Glycerone phosphate + D-Glyceraldehyde 3-phosphate (R01068, EC 4.1.2.13). Catalysed by fructose-bisphosphate aldolase, class II: fbaA (MQE36_09440).
Step 6: D-Fructose 1,6-bisphosphate => D-Fructose 6-phosphate. D-Fructose 1,6-bisphosphate + H2O <=> D-Fructose 6-phosphate + Orthophosphate (R00762, EC 3.1.3.11). Catalysed by fructose-1,6-bisphosphatase I: fbp (MQE36_06685).
Step 7: D-Fructose 6-phosphate + D-Glyceraldehyde 3-phosphate <=> D-Erythrose 4-phosphate + D-Xylulose 5-phosphate (R01067, EC 2.2.1.1). Catalysed by transketolase: MQE36_10075, MQE36_10080.
Step 8: D-Erythrose 4-phosphate + Glycerone phosphate => Sedoheptulose 1,7-bisphosphate. Sedoheptulose 1,7-bisphosphate <=> Glycerone phosphate + D-Erythrose 4-phosphate (R01829, EC 4.1.2.13). Catalysed by fructose-bisphosphate aldolase, class II: fbaA.
Step 9: From the product of step 7: D-Erythrose 4-phosphate + D-Fructose 6-phosphate => Sedoheptulose 7-phosphate + D-Glyceraldehyde 3-phosphate. Sedoheptulose 7-phosphate + D-Glyceraldehyde 3-phosphate <=> D-Erythrose 4-phosphate + D-Fructose 6-phosphate (R08575, EC 2.2.1.2). Catalysed by transaldolase: fsa (MQE36_14005).
Step 10: From the product of step 8: Sedoheptulose 1,7-bisphosphate => Sedoheptulose 7-phosphate. Reaction R01845. No gene is listed for this step.
Step 11: Sedoheptulose 7-phosphate + D-Glyceraldehyde 3-phosphate <=> D-Ribose 5-phosphate + D-Xylulose 5-phosphate (R01641, EC 2.2.1.1). Catalysed by transketolase: MQE36_10075, MQE36_10080.
Step 12: D-Ribose 5-phosphate <=> D-Ribulose 5-phosphate (R01056, EC 5.3.1.6). Catalysed by ribose 5-phosphate isomerase B: rpiB (MQE36_05170).
Step 13: From the product of step 11: D-Xylulose 5-phosphate => D-Ribulose 5-phosphate. D-Ribulose 5-phosphate <=> D-Xylulose 5-phosphate (R01529, EC 5.1.3.1). Catalysed by ribulose-phosphate 3-epimerase: rpe (MQE36_09400).
Step 14: D-Ribulose 5-phosphate => D-Ribulose 1,5-bisphosphate. Reaction R01523. No gene is listed for this step.

## Further reactions
Oxaloacetate => Phosphoenolpyruvate. ATP + Oxaloacetate <=> ADP + Phosphoenolpyruvate + CO2 (R00341, EC 4.1.1.49). Catalysed by phosphoenolpyruvate carboxykinase (ATP): pckA (MQE36_03885).
(S)-Malate <=> Pyruvate + CO2. (S)-Malate + NADP+ <=> Pyruvate + CO2 + NADPH + H+ (R00216, EC 1.1.1.40). Catalysed by malate dehydrogenase (oxaloacetate-decarboxylating)(NADP+): MQE36_02690.

This pathway is Carbon fixation in photosynthetic organisms - Zhouia spongiae.
KEGG pathway zsp00710
Class: Metabolism > Energy metabolism

## Modules complete in this genome
CAM (Crassulacean acid metabolism), dark (M00168)
